# Cationic antimicrobial peptide (CAMP) resistance - Paralysiella testudinis
KEGG pathway ptes01503
Organism: Paralysiella testudinis (Prokaryotes > Bacteria > Betaproteobacteria > Paralysiella)
Projected from a reference pathway through KEGG orthologs, so not all of it need apply to this organism.
Class: Human Diseases > Drug resistance: antimicrobial

Cationic antimicrobial peptides (CAMPs) play an important role in host defense against microbial infection and are key components of the innate immune response. These are found among all classes of life ranging from prokaryotes to humans. In addition to the natural peptides, thousands of synthetic variants have been produced. CAMPs weaken the integrity of the bacterial inner and outer membranes and subsequently kill bacterial cells. On the other hand, bacteria have developed a number of mechanisms against CAMPs. These resistance mechanisms include decreased affinity to CAMPs by substitution of anionic cell surface constituents with cationic molecules; biosynthesis and crosslinking of cell envelope components; external trapping mechanisms that bind or neutralize the CAMPs by direct secretion of proteins, or the release of CAMPs binding molecules from the host cell surface; membrane efflux pumps; and production of peptidases.

Interactions and regulation (reference wiring, genes placed by orthology):
- Key: -> activation, -| inhibition, => induced expression, =| repressed expression, --- binding, -+- dissociation, ..> indirect effect, -/- lost interaction, ... state change.
- JQU52_06640 [acrA] --- JQU52_06645 [acrB]
- lpxA -> KDO2-lipid A

Genes:
- pagP (JQU52_01475): lipid IV(A) palmitoyltransferase PagP [K12973; EC 2.3.1.251]
- eptA (JQU52_04725): phosphoethanolamine transferase EptA [K03760; EC 2.7.8.43]
- JQU52_05340: N-acetylmuramoyl-L-alanine amidase [K01448; EC 3.5.1.28]
- JQU52_11995: N-acetylmuramoyl-L-alanine amidase [K01448; EC 3.5.1.28]
- JQU52_06210: DegQ family serine endoprotease [K04771; EC 3.4.21.107]
- JQU52_11645: thiol:disulfide interchange protein DsbA/DsbL [K03673; EC 1.8.4.15]
- JQU52_06640: efflux RND transporter periplasmic adaptor subunit [K03585]
- JQU52_06645: efflux RND transporter permease subunit [K18138]
- lpxA (JQU52_04255): acyl-ACP--UDP-N-acetylglucosamine O-acyltransferase [K00677; EC 2.3.1.129]
